Organism: Echinicola soli. Proteins placed by automatic annotation (unreviewed entries).

Sub-pathway: sn-glycerol 3-phosphate from glycerol
Step 1 of 1: glycerol kinase (EC 2.7.1.30). Genes: glpK (FKX85_08575, A0A514CGZ3)
  glycerol + ATP = sn-glycerol 3-phosphate + ADP + H(+) [RHEA:21644]

Pathway: glycerol degradation via glycerol kinase pathway (polyol metabolism) in Echinicola soli.
